AMP biosynthesis via salvage pathway in Natrinema gari JCM 14663

Class: Purine metabolism. Proteins placed by automatic annotation (unreviewed entries).

Sub-pathway: AMP from ADP
Step 1 of 1: adenylate kinase (EC 2.7.4.3). Genes: adk (C486_06818, L9Z4B0)
  AMP + ATP = 2 ADP [RHEA:12973]
